Ubiquinone and other terpenoid-quinone biosynthesis - Desulfoluna limicola
KEGG pathway dek00130
Organism: Desulfoluna limicola (Prokaryotes > Bacteria > Thermodesulfobacteriota > Desulfoluna)
Projected from a reference pathway through KEGG orthologs, so not all of it need apply to this organism.
Class: Metabolism > Metabolism of cofactors and vitamins

[Menaquinone biosynthesis, futalosine pathway (module M00930, complete in this genome)]
Step 1: Chorismate => 3-[(1-Carboxyvinyl)oxy]benzoate. Chorismate <=> 3-[(1-Carboxyvinyl)oxy]benzoate + H2O (R10666, EC 4.2.1.151). Catalysed by chorismate dehydratase: mqnA (DSLASN_15590).
Step 2: 3-[(1-Carboxyvinyl)oxy]benzoate => 6-Amino-6-deoxyfutalosine. S-Adenosyl-L-methionine + 3-[(1-Carboxyvinyl)oxy]benzoate + H2O <=> 6-Amino-6-deoxyfutalosine + L-Methionine + HCO3- (R10667, EC 2.5.1.120). Catalysed by aminodeoxyfutalosine synthase: mqnE (DSLASN_15620).
Step 3: 6-Amino-6-deoxyfutalosine => Futalosine. 6-Amino-6-deoxyfutalosine + H2O <=> Futalosine + Ammonia (R10695, EC 3.5.4.40). Catalysed by aminodeoxyfutalosine deaminase: DSLASN_15600.
Step 4: Futalosine => Dehypoxanthine futalosine. Futalosine + H2O <=> Dehypoxanthine futalosine + Hypoxanthine (R08587, EC 3.2.2.26). Catalysed by futalosine hydrolase: DSLASN_15570.
Step 5: Dehypoxanthine futalosine => Cyclic dehypoxanthine futalosine. Dehypoxanthine futalosine + S-Adenosyl-L-methionine <=> Cyclic dehypoxanthine futalosine + 5'-Deoxyadenosine + L-Methionine (R08588, EC 1.21.98.1). Catalysed by cyclic dehypoxanthinyl futalosine synthase: mqnC (DSLASN_15610).
Step 6: Cyclic dehypoxanthine futalosine => 1,4-Dihydroxy-6-naphthoate. Cyclic dehypoxanthine futalosine <=> 1,4-Dihydroxy-6-naphthoate + Glycerone (R08589, EC 4.1.99.29). Catalysed by 5,8-dihydroxy-2-naphthoate synthase: mqnD (DSLASN_15580).

[Further reactions]
* 1,4-Dihydroxy-2-naphthoyl-CoA => 1,4-Dihydroxy-2-naphthoate. 1,4-Dihydroxy-2-naphthoyl-CoA + H2O <=> 1,4-Dihydroxy-2-naphthoate + CoA (R07262, EC 3.1.2.28). Catalysed by 1,4-dihydroxy-2-naphthoyl-CoA hydrolase: DSLASN_06560.
* 4-Hydroxybenzoate + all-trans-Polyprenyl diphosphate => 4-Hydroxy-3-polyprenylbenzoate. all-trans-Polyprenyl diphosphate + 4-Hydroxybenzoate <=> 4-Hydroxy-3-polyprenylbenzoate + Diphosphate (R05000, EC 2.5.1.39). Catalysed by 4-hydroxybenzoate polyprenyltransferase: DSLASN_35220.
* 2-Methoxy-6-all-trans-polyprenyl-1,4-benzoquinol => 5-Methoxy-2-methyl-3-(all-trans-polyprenyl)benzene-1,4-diol. S-Adenosyl-L-methionine + 2-Methoxy-6-all-trans-polyprenyl-1,4-benzoquinol <=> S-Adenosyl-L-homocysteine + 5-Methoxy-2-methyl-3-(all-trans-polyprenyl)benzene-1,4-diol (R09737, EC 2.1.1.201). Catalysed by demethylmenaquinone methyltransferase / 2-methoxy-6-polyprenyl-1,4-benzoquinol methylase: ubiE (DSLASN_40820).
* 1,4-Dihydroxy-2-naphthoate + all-trans-Polyprenyl diphosphate => Demethylmenaquinol. all-trans-Polyprenyl diphosphate + 1,4-Dihydroxy-2-naphthoate <=> Demethylmenaquinol + Diphosphate + CO2 (R10757, EC 2.5.1.74). Catalysed by 1,4-dihydroxy-2-naphthoate polyprenyltransferase: menA (DSLASN_47360).
* Demethylmenaquinol => Menaquinol. Demethylmenaquinol + S-Adenosyl-L-methionine <=> Menaquinol + S-Adenosyl-L-homocysteine (R09736, EC 2.1.1.163). Catalysed by demethylmenaquinone methyltransferase / 2-methoxy-6-polyprenyl-1,4-benzoquinol methylase: ubiE.
* 4-Hydroxy-3-polyprenylbenzoate => 2-Polyprenylphenol. 2-Polyprenylphenol + CO2 <=> 4-Hydroxy-3-polyprenylbenzoate (R04985, EC 4.1.1.98). Catalysed by 4-hydroxy-3-polyprenylbenzoate decarboxylase: DSLASN_35250; flavin prenyltransferase: ubiX (DSLASN_35230).
* 2-Polyprenyl-6-methoxy-1,4-benzoquinone + S-Adenosyl-L-methionine <=> 2-Polyprenyl-3-methyl-6-methoxy-1,4-benzoquinone + S-Adenosyl-L-homocysteine (R08774). Catalysed by demethylmenaquinone methyltransferase / 2-methoxy-6-polyprenyl-1,4-benzoquinol methylase: ubiE.

[Modules complete in this genome]
* Menaquinone biosynthesis, futalosine pathway (M00930)
